Glycine cleavage in Thermosediminibacter oceani DSM 16646

Genome GCF_000144645.1 (Clostridia); 2 of 5 orthologous groups present.

- GcvH, Glycine cleavage system protein H (lipoate-binding) (COG0509): TOCE_RS04065 (WP_013275621.1, 125 aa)
- Lpd, Dihydrolipoyl dehydrogenase (COG1249; EC 1.8.1.4): TOCE_RS04035 (WP_041424070.1, 460 aa), TOCE_RS05645 (WP_013275934.1, 646 aa), TOCE_RS07195 (WP_013276213.1, 460 aa), TOCE_RS07790 (WP_013276321.1, 654 aa), TOCE_RS10180 (WP_013276762.1, 454 aa)
Not found in this genome: GcvP1 (COG0403), GcvP2 (COG1003), GcvT (COG0404)
